Pyridoxal 5'-phosphate biosynthesis

Organism: Erythranthe guttata
Source: Plant Reactome R-MGU-1119594; GO: pyridoxal 5'-phosphate biosynthetic process (GO:0042823)

Inferred computationally, by protein orthology, from the curated rice pathway; names of forms and residue numbers follow that pathway's proteins.

Part of: Cofactor biosyntheses

Steps (the source gives no order):

(1) 1-deoxy-D-xylulose-5-phosphate synthase
Inputs: D-glyceraldehyde-3-phosphate + PYR
Outputs: 1-deoxy-D-xylulose 5-phosphate + CO2
Location: cytosol
Catalysed by: 1-deoxy-D-xylulose-5-phosphate synthase, 1-deoxy-D-xylulose-5-phosphate synthase activity (EC 2.2.1.7)
Where:
  D-glyceraldehyde-3-phosphate = glyceraldehyde 3-phosphate
  PYR = pyruvate
  1-deoxy-D-xylulose-5-phosphate synthase = any of Homologues of transketolase (LOC_OS05G33840.1), Migut.A00305.1
  Homologues of transketolase (LOC_OS05G33840.1) = any of Migut.G00229.1, Migut.H02280.1
Leads on, in another pathway, to: 2-C-methyl-D-erythritol-4-phosphate+NADP+->1-deoxy-D-xylulose 5-phosphate+NADPH (in Methylerythritol phosphate pathway)

(2) pyridoxal 5'-phosphate synthase
Inputs: PDXP + O2
Outputs: H2O2 + PXLP
Location: cytosol
Catalysed by: pyridoxal 5'-phosphate synthase, pyridoxamine phosphate oxidase activity (EC 1.4.3.5)
Where:
  PDXP = pyridoxine 5'-phosphate
  PXLP = pyridoxal 5'-phosphate(2-)
  pyridoxal 5'-phosphate synthase = any of Migut.N01531.1, Migut.I01187.1, Homologues of pyridoxamine 5'-phosphate oxidase family protein (LOC_OS10G23120.1)
  Homologues of pyridoxamine 5'-phosphate oxidase family protein (LOC_OS10G23120.1) = any of Migut.I00061.1, Migut.I00062.1

Genes (7): Migut.A00305.1, Migut.G00229.1, Migut.H02280.1, Migut.I00061.1, Migut.I00062.1, Migut.I01187.1, Migut.N01531.1